# Chlorocyclohexane and chlorobenzene degradation - Tenacibaculum maritimum
KEGG pathway tmar00361
Organism: Tenacibaculum maritimum (Prokaryotes > Bacteria > Bacteroidota > Tenacibaculum)
The steps and any description are KEGG's general ones. This genome's genes are matched to them by orthology.
Class: Metabolism > Xenobiotics biodegradation and metabolism

## Reactions
1,3,4,6-Tetrachloro-1,4-cyclohexadiene => 2,4,5-Trichloro-2,5-cyclohexadiene-1-ol. 1,3,4,6-Tetrachloro-1,4-cyclohexadiene + H2O <=> 2,4,5-Trichloro-2,5-cyclohexadiene-1-ol + Hydrochloric acid (R05369, EC 3.8.1.5). Catalysed by haloalkane dehalogenase: dhaA (MARIT_0441).
2,4,5-Trichloro-2,5-cyclohexadiene-1-ol => 2,5-Dichloro-2,5-cyclohexadiene-1,4-diol. 2,4,5-Trichloro-2,5-cyclohexadiene-1-ol + H2O <=> 2,5-Dichloro-2,5-cyclohexadiene-1,4-diol + Hydrochloric acid (R05370, EC 3.8.1.5). Catalysed by haloalkane dehalogenase: dhaA.
beta-1,2,3,4,5,6-Hexachlorocyclohexane => beta-2,3,4,5,6-Pentachlorocyclohexanol. beta-1,2,3,4,5,6-Hexachlorocyclohexane + H2O <=> beta-2,3,4,5,6-Pentachlorocyclohexanol + Hydrochloric acid (R07669, EC 3.8.1.5). Catalysed by haloalkane dehalogenase: dhaA.
beta-2,3,4,5,6-Pentachlorocyclohexanol => beta-2,3,5,6-Tetrachloro-1,4-cyclohexanediol. beta-2,3,4,5,6-Pentachlorocyclohexanol + H2O <=> beta-2,3,5,6-Tetrachloro-1,4-cyclohexanediol + Hydrochloric acid (R07670, EC 3.8.1.5). Catalysed by haloalkane dehalogenase: dhaA.
